Organism: Oryza rufipogon

Inferred computationally, by protein orthology, from the curated rice pathway; names of forms and residue numbers follow that pathway's proteins.

Steps (the source gives no order):

1. Formation of L-Gln from L-Glu in cytosol
NH3 + ATP + L-Glu → ADP + L-Gln + Pi
Compartment: cytosol
Catalysed by: glutamate-ammonia ligase, glutamine synthetase activity (EC 6.3.1.2)
Where:
  L-Glu = L-glutamate(1-)
  L-Gln = L-glutamine zwitterion
  glutamate-ammonia ligase = any of ORUFI03G09030, ORUFI03G33070, ORUFI02G33310
Leads on, in another pathway, to: L-glutamine+2-oxaloglutarate+ 2 reduced ferredoxins->2 L-glutamate+2 oxidized ferredoxins; glutamate synthesis (NADH dependent) plastidic

2. nitrate reductase (NADH)
H+ + NADH + NO3- → H2O + NAD+ + Nitrite
Compartment: cytosol
Catalysed by: nitrate reductase, nitrate reductase (NADH) activity (EC 1.7.1.1)
Where:
  NO3- = nitrate
  nitrate reductase = any of ORUFI02G35610, ORUFI08G19760

Participating genes (5): ORUFI02G33310, ORUFI02G35610, ORUFI03G09030, ORUFI03G33070, ORUFI08G19760

Pathway: Nitrate assimilation
Plant Reactome R-ORU-1119291; GO: nitrate assimilation (GO:0042128)

Parent pathway: Inorganic nutrients metabolism